Organism: Homo sapiens

Predicted complexes listed under this subunit:
- PSMA7, PSMA1, PSMA2, PSMA3, PSMA4, PSMA5, PSMB4, PSMB5, PSMB3, PSMB2, [this subunit], PSMB7, POMP, UCHL5 [Compleat, NetworkBlast]
- PSMA7, DTNB, PSMA1, PSMA2, PSMA3, PSMA4, PSMA5, PSMB4, PSMB5, PSMB3, PSMB2, [this subunit], SMN1, PSMB7, UCHL5 [Compleat, NetworkBlast]
- PSMA7, PSMA1, PSMA2, PSMA3, PSMA4, PSMB4, PSMB5, PSMB3, PSMB2, PRMT2, EIF6, [this subunit], PSMB7, POMP, UCHL5 [Compleat, NetworkBlast]
- PSMA7, SYF2, PSMA1, PSMA2, PSMA3, PSMA4, PSMB4, PSMB5, PSMB3, PSMB2, [this subunit], PSMB7, UBQLN2, POMP, UCHL5 [Compleat, NetworkBlast]
- PSMA7, PSMA1, PSMA2, PSMA3, PSMA4, PSMA5, PSMB4, PSMB5, PSMB3, PSMB2, [this subunit], MAPRE1, PSMB7, POMP, UCHL5 [Compleat, NetworkBlast]
- PSMA7, ANKRD17, PSMA1, PSMA2, PSMA3, PSMA4, PSMB4, PSMB5, PSMB3, PSMB2, [this subunit], ASB9, PSMB7, POMP, UCHL5 [Compleat, NetworkBlast]
- PSMA7, PSMA1, PSMA2, PSMA3, PSMA4, PSMB4, PSMB5, PSMB10, PSMB3, PSMB2, [this subunit], SAMD8, PSMB7, POMP, UCHL5 [Compleat, NetworkBlast]
- PSMA7, CYB5B, PSMA1, PSMA2, PSMA3, PSMA4, PSMA5, PSMB4, PSMB5, PSMB3, PSMB2, [this subunit], KARS1, PSMB7, UCHL5 [Compleat, NetworkBlast]
- PSMA7, PSMA1, PSMA2, PSMA4, PSMA5, PSMB4, PSMB5, PSMB3, PSMB2, PSMC5, [this subunit], SEC14L1, PSMB7, POMP, UCHL5 [Compleat, NetworkBlast]
- PSMA7, PSMA1, PSMA2, PSMA3, PSMA4, PSMA5, PSMB4, PSMB5, PSMB3, PSMB2, [this subunit], ANKRD39, PSMB7, POMP, UCHL5 [Compleat, NetworkBlast]
- PSMA7, PSMA1, PSMA2, PSMA3, PSMA4, PSMB4, PSMB5, PSMB3, PSMB2, NAA20, [this subunit], ALDH16A1, PSMB7, POMP, UCHL5 [Compleat, NetworkBlast]

Subunit: PSMD6